Amino acids and related molecules in Hyphomonas polymorpha PS728
Subsystem of EMBL GEMs Hyphomonas polymorpha PS728, a genome-scale metabolic model of Hyphomonas polymorpha PS728. It holds 13 reactions and 8 genes.
The model file names no subsystems; reactions are grouped by the subsystem or pathway that their identifiers have in BiGG, VMH, KEGG or MetaCyc, so a group may be only a fragment of its pathway.

reaction | equation | compartment | EC | gene rule | PMID
APATi: Tetrahydrodipicolinate acetyltransferase | Acetyl-CoA + H2O + 2,3,4,5-Tetrahydrodipicolinate -> Coenzyme A + N Acetyl L 2 amino 6 oxopimelate | cytosol | 2.3.1.-, 2.3.1.89 | - | -
APTA1i: Acetyl L L diaminopimelate aminotransferase | L-Glutamate + N Acetyl L 2 amino 6 oxopimelate -> 2-Oxoglutarate + N6 Acetyl LL 2 6 diaminopimelate | cytosol | - | WP_051612787.1 | -
ADPDA: N6 acetyl LL 2 6 diaminoheptanedioate amidohydrolase | H2O + N6 Acetyl LL 2 6 diaminopimelate <-> LL-2,6-Diaminoheptanedioate + Acetate | cytosol | - | WP_035593631.1 | -
DHAD3: Dihydroxy acid dehydratase  2 3 dihydroxy 3 methylpentanoate | (R)-2,3-Dihydroxy-3-methylpentanoate -> H2O + R 2 Oxo 3 methylpentanoate | cytosol | - | - | -
ILEDHr: Isoleucine dehydrogenase | H2O + L-Isoleucine + Nicotinamide adenine dinucleotide <-> H+ + Nicotinamide adenine dinucleotide - reduced + Ammonium + R 2 Oxo 3 methylpentanoate | cytosol | 1.4.1.20, 1.4.1.9 | WP_035598142.1 | -
HSTPTr: Histidinol phosphate transaminase | L-Glutamate + 3-(Imidazol-4-yl)-2-oxopropyl phosphate -> 2-Oxoglutarate + H+ + L-Histidinol phosphate | cytosol | 2.6.1.9 | WP_035594376.1 | -
OCBT_1: Ornithine carbamoyltransferase | Carbamoyl phosphate + L Ornithine <-> L-Citrulline + H+ + Phosphate | cytosol | 2.1.3.3 | WP_035594068.1 | -
SHSL3: O succinylhomoserine lyase  methanethiol | O-Succinyl-L-homoserine + Methanethiol -> H+ + L-Methionine + Succinate | cytosol | 4.2.99.9 | - | -
METSR_R2: L methionine R oxide  H2O2 | Hydrogen peroxide + L-Methionine -> H2O + L methionine R oxide | cytosol | - | WP_084324117.1 | -
METSR_R1: L methionine R oxide reductase  trdrd | Reduced thioredoxin + L methionine R oxide -> H2O + L-Methionine + Oxidized thioredoxin | cytosol | - | WP_084324117.1 | -
METSR_S2: L methionine S oxide reductase  H2O2 | Hydrogen peroxide + L-Methionine -> H2O + L Methionine S oxide | cytosol | - | WP_084324252.1 | -
METSR_S1: L methionine S oxide reductase  trdrd | Reduced thioredoxin + L Methionine S oxide -> H2O + L-Methionine + Oxidized thioredoxin | cytosol | 1.8.4.13, 1.8.4.14 | WP_084324252.1 | -
TRPAS1: Tryptophanase  L cysteine | L-Cysteine + H2O -> H+ + Hydrogen sulfide + Ammonium + Pyruvate | cytosol | 4.4.1.1, 4.4.1.28, 4.4.1.8 | WP_051612821.1 | -